Organism: Malus domestica
Source: MapMan bin assignment (PLAZA 5.0)

Genes assigned to this bin (1):
- MD04G1047300

MapMan bin: RNA biosynthesis > RNA polymerase II-dependent transcription > transcription co-activation > TFIId complex > component HAF/TAF1
Identifier: 15.3.4.2.2
Parent bin: RNA biosynthesis > RNA polymerase II-dependent transcription > transcription co-activation > TFIId complex
